# RNA polymerase - Mariniblastus fucicola
KEGG pathway mff03020
Organism: Mariniblastus fucicola (Prokaryotes > Bacteria > Planctomycetota > Mariniblastus)
Projected from a reference pathway through KEGG orthologs, so not all of it need apply to this organism.
Class: Genetic Information Processing > Transcription

[Genes]
  rpoB (MFFC18_39200): DNA-directed RNA polymerase subunit beta [K03043; EC 2.7.7.6]
  rpoC (MFFC18_39190): DNA-directed RNA polymerase subunit beta' [K03046; EC 2.7.7.6]
  rpoA_2 (MFFC18_34910): DNA-directed RNA polymerase subunit alpha [K03040; EC 2.7.7.6]
  rpoA_3 (MFFC18_41980): DNA-directed RNA polymerase subunit alpha [K03040; EC 2.7.7.6]
  rpoZ (MFFC18_43810): DNA-directed RNA polymerase subunit omega [K03060; EC 2.7.7.6]
